MapMan bin: Chromatin organisation > DNA methylation > RNA-independent DNA methylation > DNA methyltransferase (MET)
Species: Eucalyptus grandis
Database: MapMan bin assignment (PLAZA 5.0)
Identifier: 12.5.2.2
Parent bin: Chromatin organisation > DNA methylation > RNA-independent DNA methylation

Genes assigned to this bin (2):
- LOC104418005 (DNA (cytosine-5)-methyltransferase 1)
- LOC104420089 (DNA (cytosine-5)-methyltransferase 1)
